Organism: Galdieria sulphuraria
Source: MapMan bin assignment (Mercator4 X4, Ensembl Plants 39)

Genes assigned to this bin (1):
- Gasu_42400 (adenosylmethionine-8-amino-7-oxononanoate aminotransferase)

MapMan bin: Coenzyme metabolism > biotin synthesis > bifunctional diaminopelargonic acid (DAPA) aminotransferase and dethiobiotin synthetase
Identifier: 7.6.2
Parent bin: Coenzyme metabolism > biotin synthesis
